Organism: Gemmata massiliana. Proteins placed by automatic annotation (unreviewed entries).

Member: glutathione gamma-glutamate hydrolase (EC 3.4.19.13); gamma-glutamyltransferase (EC 2.3.2.2). Genes: SOIL9_06720 (A0A6P2D8H6)
  glutathione + H2O = L-cysteinylglycine + L-glutamate [RHEA:28807]
  an S-substituted glutathione + H2O = an S-substituted L-cysteinylglycine + L-glutamate [RHEA:59468]
  an N-terminal (5-L-glutamyl)-[peptide] + an alpha-amino acid = 5-L-glutamyl amino acid + an N-terminal L-alpha-aminoacyl-[peptide] [RHEA:23904]
Member: glutathione gamma-glutamate hydrolase (EC 3.4.19.13); gamma-glutamyltransferase (EC 2.3.2.2). Genes: SOIL9_32580 (A0A6P2D1J7)
  an S-substituted glutathione + H2O = an S-substituted L-cysteinylglycine + L-glutamate [RHEA:59468]
  an N-terminal (5-L-glutamyl)-[peptide] + an alpha-amino acid = 5-L-glutamyl amino acid + an N-terminal L-alpha-aminoacyl-[peptide] [RHEA:23904]
  glutathione + H2O = L-cysteinylglycine + L-glutamate [RHEA:28807]

Pathway: glutathione metabolism (sulfur metabolism) in Gemmata massiliana.
